AMP biosynthesis via salvage pathway in Rodentibacter mrazii

Class: Purine metabolism. Proteins placed by automatic annotation (unreviewed entries).

Sub-pathway: AMP from ADP
Step 1 of 1: adenylate kinase (EC 2.7.4.3). Genes: adk (BKK47_01125, A0A1V3IK47)
  AMP + ATP = 2 ADP [RHEA:12973]

Sub-pathway: AMP from adenine
Step 1 of 1: adenine phosphoribosyltransferase (EC 2.4.2.7). Genes: apt (BKK47_05215, A0A1V3IGV9)
  AMP + diphosphate = 5-phospho-alpha-D-ribose 1-diphosphate + adenine [RHEA:16609]
